Organism: Magnolia biondii
Source: MapMan bin assignment (PLAZA 5.0)

Subgroup 1 (1):
MBI01_g12857_MAGBIO

Subgroup 2 (2):
MBI04_g46547_MAGBIO MBI19_g11824_MAGBIO

MapMan bin: Protein modification > phosphorylation > TKL protein kinase superfamily > LRR-XIII protein kinase families
Identifier: 18.4.1.13
Parent bin: Protein modification > phosphorylation > TKL protein kinase superfamily
Child terms with annotated genes: Protein modification > phosphorylation > TKL protein kinase superfamily > LRR-XIII protein kinase families > protein kinase (LRR-XIIIa) (1); Protein modification > phosphorylation > TKL protein kinase superfamily > LRR-XIII protein kinase families > protein kinase (LRR-XIIIb) (2)
